Vitamin B6 metabolism in Natrialba magadii ATCC 43099
Subsystem of KBase model GCF_000025625.1, a genome-scale metabolic model of Natrialba magadii ATCC 43099. It holds 3 reactions and 7 genes.
The model file names no subsystems; reactions are grouped by the subsystem or pathway that their identifiers have in BiGG, VMH, KEGG or MetaCyc, so a group may be only a fragment of its pathway.

- H2O + NAD + D-Erythrose4-phosphate -> NADH + 2 H+ + 4-Phosphoerythronate in the cytosol. D-erythrose 4-phosphate:NAD+ oxidoreductase (EC 1.2.1.72), encoded by gap [NMAG_RS18290]. KEGG R01825.
- H2O + 4-(Phosphonooxy)-threonine -> Phosphate + 4-Hydroxy-L-threonine in the cytosol. O-Phospho-4-hydroxy-L-threonine phospho-lyase (adding water) (EC 4.2.3.1), encoded by thrC [NMAG_RS19310] and NMAG_RS05105 and thrC [NMAG_RS08435] and NMAG_RS06835 and NMAG_RS03945. KEGG R05086.
- L-Glutamine + Glyceraldehyde3-phosphate + D-Ribulose5-phosphate -> 3 H2O + Phosphate + Pyridoxal phosphate + L-Glutamate + H+ in the cytosol. Pyridoxal 5-phosphate synthase, encoded by pdxT [NMAG_RS07505] or pdxS [NMAG_RS05980].